Ergosterol biosynthesis in Aspergillus ibericus CBS 121593

Class: Steroid metabolism. Proteins placed by automatic annotation (unreviewed entries).

Other members. Genes: BO80DRAFT_97273 (A0A395GXY3)
